Organism: Xenorhabdus nematophila AN61, genome GCF_000953355.1 (Gammaproteobacteria); 8 of 16 orthologous groups of one pathway present.

- RpoA, DNA-directed RNA polymerase, alpha subunit/40 kD subunit (COG0202): XNC2_RS01445 (WP_010847500.1, 329 aa)
- RpoB, DNA-directed RNA polymerase, beta subunit/140 kD subunit (COG0085): XNC2_RS18530 (WP_045107674.1, 1342 aa)
- RpoC, DNA-directed RNA polymerase, beta' subunit/160 kD subunit (COG0086): XNC2_RS18535 (WP_010848558.1, 1408 aa)
- RpoD, DNA-directed RNA polymerase, sigma subunit (sigma70/sigma32) (COG0568): XNC2_RS02860 (WP_010848026.1, 285 aa), XNC2_RS16200 (WP_013185331.1, 331 aa), XNC2_RS17365 (WP_013185476.1, 616 aa)
- RpoE, DNA-directed RNA polymerase specialized sigma subunit, sigma24 family (COG1595): XNC2_RS13730 (WP_010847131.1, 191 aa), XNC2_RS15750 (WP_038220140.1, 173 aa)
- RpoN, DNA-directed RNA polymerase specialized sigma subunit, sigma54 homolog (COG1508): XNC2_RS17785 (WP_013185525.1, 477 aa)
- RpoZ, DNA-directed RNA polymerase, subunit K/omega (COG1758): XNC2_RS19065 (WP_013185697.1, 91 aa)
- FliA, DNA-directed RNA polymerase specialized sigma subunit (COG1191): XNC2_RS07150 (WP_010848064.1, 240 aa)
Not found in this genome: RpoE (COG3343), RpoEps (COG5503), RpoF (COG1460), RPB5 (COG2012), RPB7 (COG1095), RPB9 (COG1594), RPB11 (COG1761), RPC10 (COG1996)

Pathway or system: RNA polymerase.
